GDP-L-fucose biosynthesis via de novo pathway in Marinibacterium profundimaris

Class: Nucleotide-sugar biosynthesis. Proteins placed by automatic annotation (unreviewed entries).

Sub-pathway: GDP-L-fucose from GDP-alpha-D-mannose
Step 2 of 2: GDP-L-fucose synthase (EC 1.1.1.271). Genes: fcl (ATO3_01320, A0A225NSS8)
  GDP-beta-L-fucose + NADP(+) = GDP-4-dehydro-alpha-D-rhamnose + NADPH + H(+) [RHEA:18885]
